Glutathione biosynthesis in Sylvia borin

Class: Sulfur metabolism. Proteins placed by automatic annotation (unreviewed entries).

Sub-pathway: glutathione from L-cysteine and L-glutamate
Step 1 of 2: glutamate--cysteine ligase (EC 6.3.2.2). Genes: Gclc (SYLBOR_R10841, A0A7L1FKV0)
  L-cysteine + L-glutamate + ATP = gamma-L-glutamyl-L-cysteine + ADP + phosphate + H(+) [RHEA:13285]
Step 2 of 2: glutathione synthase (EC 6.3.2.3). Genes: Gss (SYLBOR_R01119, A0A7L1EZ99)
  gamma-L-glutamyl-L-cysteine + glycine + ATP = glutathione + ADP + phosphate + H(+) [RHEA:13557]
  gamma-L-glutamyl-(2S)-2-aminobutanoate + glycine + ATP = ophthalmate + ADP + phosphate + H(+) [RHEA:72075]

Not placed at a step:
Other members. Genes: Gclm (SYLBOR_R01688, A0A7L1FPA8)
